Alpha-ribazole biosynthesis in Raineyella fluvialis

Class: Nucleoside biosynthesis. Proteins placed by automatic annotation (unreviewed entries).

Sub-pathway: alpha-ribazole from 5,6-dimethylbenzimidazole
Step 1 of 2: nicotinate-nucleotide--dimethylbenzimidazole phosphoribosyltransferase (EC 2.4.2.21). Genes: cobT (Rai3103_03865, A0A5Q2F7P6), bluB (Rai3103_09880, A0A5Q2FEM7)
  5,6-dimethylbenzimidazole + nicotinate beta-D-ribonucleotide = alpha-ribazole 5'-phosphate + nicotinate + H(+) [RHEA:11196]
